MapMan bin: Vesicle trafficking > post-Golgi trafficking > clathrin coated vesicle (CCV) machinery > clathrin triskelion structure > heavy chain
Species: Arabidopsis thaliana
Database: MapMan bin assignment (PLAZA 5.0)
Identifier: 22.3.1.1.1
Parent bin: Vesicle trafficking > post-Golgi trafficking > clathrin coated vesicle (CCV) machinery > clathrin triskelion structure

Genes assigned to this bin (2):
- AT3G08530 (Clathrin, heavy chain)
- AT3G11130 (Clathrin, heavy chain)
